FAD biosynthesis in Halobacillus alkaliphilus

Class: Cofactor biosynthesis. Proteins placed by automatic annotation (unreviewed entries).

Sub-pathway: FAD from FMN
Step 1 of 1: FAD synthase (EC 2.7.7.2). Genes: SAMN05216353_10731 (A0A1I2L307)
  FMN + ATP + H(+) = FAD + diphosphate [RHEA:17237]
Step 1 of 1: FAD synthase (EC 2.7.7.2); riboflavin kinase (EC 2.7.1.26). Genes: SAMN05216353_10695 (A0A1I2KXP0), SAMN05216353_12645 (A0A1I2PNY4)
  FMN + ATP + H(+) = FAD + diphosphate [RHEA:17237]
  riboflavin + ATP = FMN + ADP + H(+) [RHEA:14357]
